Pathway: Mannose type O-glycan biosynthesis - Paraurantiacibacter namhicola
KEGG pathway anh00515
Organism: Paraurantiacibacter namhicola (Prokaryotes > Bacteria > Alphaproteobacteria > Paraurantiacibacter)
Genes are placed on KEGG's reference pathway by orthology. The organism may not use every step.
Class: Metabolism > Glycan biosynthesis and metabolism

Biosynthesis of mammalian O-mannosyl glycans is initiated by the transfer of mannose from mannose-P-Dol to serine or threonine residue, followed by extensions with N-acetylglucosamine (GlcNAc) and galactose (Gal) to generate core M1, M2 and M3 glycans. Core M1 and M2 glycans can then be further attached by fucose residues, sialic acid terminals and sulfatded glucuroinc acid terminals. Core M3 glycan is involved in the synthesis of alpha-dystroglycan, a heavily glycosylated protein found in muscle and brain tissues. Core M3 glycan contains a tandem repeat of ribitol 5-phosphate (Rbo5P) and -alpha3-GlcA-beta3-Xyl- repeating structures. Defects of genes encoding core glycans and modified core M3 glycans are associated with various congenital diseases, such as muscular dystrophies caused by reduced O-mannosylation of alpha-dystroglycan in skeletal muscles.

## Reactions
- Dolichyl phosphate D-mannose + [Protein]-L-serine => (Man)1 (Ser/Thr)1. Dolichyl phosphate D-mannose + [Protein]-L-serine <=> Dolichyl phosphate + G13027 (R07620, EC 2.4.1.109). Catalysed by dolichyl-phosphate-mannose-protein mannosyltransferase: pmt (A6F65_01286).
